Phenylacetate degradation in Sulfurisoma sediminicola

Class: Aromatic compound metabolism. Proteins placed by automatic annotation (unreviewed entries).

Member: phenylacetate--CoA ligase (EC 6.2.1.30). Genes: DFR35_2327 (A0A497XAV4), DFR35_2324 (A0A497XBD6)
  2-phenylacetate + ATP + CoA = phenylacetyl-CoA + AMP + diphosphate [RHEA:20956]
